Pathway: Aminoacyl-tRNA biosynthesis - Aggregatibacter segnis
KEGG pathway aseg00970
Organism: Aggregatibacter segnis (Prokaryotes > Bacteria > other Gammaproteobacteria > Aggregatibacter)
Derived from the reference map by orthology, which does not show that the pathway is active here.
Class: Genetic Information Processing > Translation

## Reactions
L-Tyrosine => L-Tyrosyl-tRNA(Tyr). ATP + L-Tyrosine + tRNA(Tyr) <=> AMP + Diphosphate + L-Tyrosyl-tRNA(Tyr) (R02918, EC 6.1.1.1). Catalysed by tyrosyl-tRNA synthetase: tyrS (NCTC10977_01556).
L-Alanine => L-Alanyl-tRNA. ATP + L-Alanine + tRNA(Ala) <=> AMP + Diphosphate + L-Alanyl-tRNA (R03038, EC 6.1.1.7). Catalysed by alanyl-tRNA synthetase: alaS (NCTC10977_00304).
L-Arginine => L-Arginyl-tRNA(Arg). ATP + L-Arginine + tRNA(Arg) <=> AMP + Diphosphate + L-Arginyl-tRNA(Arg) (R03646, EC 6.1.1.19). Catalysed by arginyl-tRNA synthetase: argS (NCTC10977_01244).
L-Asparagine => L-Asparaginyl-tRNA(Asn). ATP + L-Asparagine + tRNA(Asn) <=> AMP + Diphosphate + L-Asparaginyl-tRNA(Asn) (R03648, EC 6.1.1.22). Catalysed by asparaginyl-tRNA synthetase: asnS (NCTC10977_01478).
L-Cysteine => L-Cysteinyl-tRNA(Cys). ATP + L-Cysteine + tRNA(Cys) <=> AMP + Diphosphate + L-Cysteinyl-tRNA(Cys) (R03650, EC 6.1.1.16). Catalysed by cysteinyl-tRNA synthetase: cysS (NCTC10977_00825).
L-Glutamine => Glutaminyl-tRNA. ATP + L-Glutamine + tRNA(Gln) <=> AMP + Diphosphate + Glutaminyl-tRNA (R03652, EC 6.1.1.18). Catalysed by glutaminyl-tRNA synthetase: glnS (NCTC10977_01376).
Glycine => Glycyl-tRNA(Gly). ATP + Glycine + tRNA(Gly) <=> AMP + Diphosphate + Glycyl-tRNA(Gly) (R03654, EC 6.1.1.14). Catalysed by glycyl-tRNA synthetase alpha chain: glyQ (NCTC10977_00518); glycyl-tRNA synthetase beta chain: glyS (NCTC10977_00525).
L-Histidine => L-Histidyl-tRNA(His). ATP + L-Histidine + tRNA(His) <=> AMP + Diphosphate + L-Histidyl-tRNA(His) (R03655, EC 6.1.1.21). Catalysed by histidyl-tRNA synthetase: hisS (NCTC10977_00096).
L-Isoleucine => L-Isoleucyl-tRNA(Ile). ATP + L-Isoleucine + tRNA(Ile) <=> AMP + Diphosphate + L-Isoleucyl-tRNA(Ile) (R03656, EC 6.1.1.5). Catalysed by isoleucyl-tRNA synthetase: ileS (NCTC10977_00110).
L-Leucine => L-Leucyl-tRNA. ATP + L-Leucine + tRNA(Leu) <=> AMP + Diphosphate + L-Leucyl-tRNA (R03657, EC 6.1.1.4). Catalysed by leucyl-tRNA synthetase: leuS (NCTC10977_00261).
L-Lysine => L-Lysyl-tRNA. ATP + L-Lysine + tRNA(Lys) <=> AMP + Diphosphate + L-Lysyl-tRNA (R03658, EC 6.1.1.6). Catalysed by lysyl-tRNA synthetase, class II: lysU (NCTC10977_01779).
L-Methionine => L-Methionyl-tRNA. ATP + L-Methionine + tRNA(Met) <=> AMP + Diphosphate + L-Methionyl-tRNA (R03659, EC 6.1.1.10). Catalysed by methionyl-tRNA synthetase: metG (NCTC10977_01045).
L-Methionyl-tRNA + 10-Formyltetrahydrofolate <=> Tetrahydrofolate + N-Formylmethionyl-tRNA (R03940, EC 2.1.2.9). Catalysed by methionyl-tRNA formyltransferase: fmt (NCTC10977_00238).
L-Phenylalanine => L-Phenylalanyl-tRNA(Phe). ATP + L-Phenylalanine + tRNA(Phe) <=> AMP + Diphosphate + L-Phenylalanyl-tRNA(Phe) (R03660, EC 6.1.1.20). Catalysed by phenylalanyl-tRNA synthetase alpha chain: pheS (NCTC10977_01450); phenylalanyl-tRNA synthetase beta chain: pheT (NCTC10977_01449).
L-Proline => L-Prolyl-tRNA(Pro). ATP + L-Proline + tRNA(Pro) <=> AMP + Diphosphate + L-Prolyl-tRNA(Pro) (R03661, EC 6.1.1.15). Catalysed by prolyl-tRNA synthetase: proS (NCTC10977_00469).
L-Serine => L-Seryl-tRNA(Ser). ATP + L-Serine + tRNA(Ser) <=> AMP + Diphosphate + L-Seryl-tRNA(Ser) (R03662, EC 6.1.1.11). Catalysed by seryl-tRNA synthetase: serS (NCTC10977_01087).
L-Threonine => L-Threonyl-tRNA(Thr). ATP + L-Threonine + tRNA(Thr) <=> AMP + Diphosphate + L-Threonyl-tRNA(Thr) (R03663, EC 6.1.1.3). Catalysed by threonyl-tRNA synthetase: thrS (NCTC10977_01355).
L-Tryptophan => L-Tryptophanyl-tRNA(Trp). ATP + L-Tryptophan + tRNA(Trp) <=> AMP + Diphosphate + L-Tryptophanyl-tRNA(Trp) (R03664, EC 6.1.1.2). Catalysed by tryptophanyl-tRNA synthetase: trpS (NCTC10977_00422).
L-Valine => L-Valyl-tRNA(Val). ATP + L-Valine + tRNA(Val) <=> AMP + Diphosphate + L-Valyl-tRNA(Val) (R03665, EC 6.1.1.9). Catalysed by valyl-tRNA synthetase: valS (NCTC10977_01795).
L-Aspartate => L-Aspartyl-tRNA(Asp). tRNA(Asp) + L-Aspartate + ATP <=> L-Aspartyl-tRNA(Asp) + Diphosphate + AMP (R05577, EC 6.1.1.12). Catalysed by aspartyl-tRNA synthetase: aspS (NCTC10977_01885).
L-Glutamate => L-Glutamyl-tRNA(Glu). tRNA(Glu) + L-Glutamate + ATP <=> L-Glutamyl-tRNA(Glu) + Diphosphate + AMP (R05578, EC 6.1.1.17). Catalysed by glutamyl-tRNA synthetase: gltX (NCTC10977_00840).
L-Serine => L-Seryl-tRNA(Sec). ATP + L-Serine + tRNA(Sec) <=> AMP + Diphosphate + L-Seryl-tRNA(Sec) (R08218, EC 6.1.1.11). Catalysed by seryl-tRNA synthetase: serS.
L-Seryl-tRNA(Sec) => L-Selenocysteinyl-tRNA(Sec). L-Seryl-tRNA(Sec) + Selenophosphoric acid <=> L-Selenocysteinyl-tRNA(Sec) + Orthophosphate (R08219, EC 2.9.1.1). Catalysed by L-seryl-tRNA(Ser) seleniumtransferase: selA (NCTC10977_00468).

## Other genes on the map
NCTC10977_01162: tRNA-Asn [K14220]
NCTC10977_01828: tRNA-Asp [K14221]
NCTC10977_01920: tRNA-Cys [K14222]
NCTC10977_00242: tRNA-Glu [K14224]
NCTC10977_01607: tRNA-His [K14226]
NCTC10977_00186: tRNA-Phe [K14231]
NCTC10977_00395: tRNA-Tyr [K14236]
NCTC10977_00433: tRNA-Sec [K14238]
